# Flagellar assembly - Paraburkholderia ginsengisoli
KEGG pathway pgis02040
Organism: Paraburkholderia ginsengisoli (Prokaryotes > Bacteria > Betaproteobacteria > Paraburkholderia)
The steps and any description are KEGG's general ones. This genome's genes are matched to them by orthology.
Class: Cellular Processes > Cell motility

[Genes]
fliE (I6I06_12230): flagellar hook-basal body complex protein FliE [K02408]
fliF (I6I06_12225): flagellar M-ring protein FliF [K02409]
fliG (I6I06_12220): flagellar motor switch protein FliG [K02410]
fliH (I6I06_12215): flagellar assembly protein FliH [K02411]
fliI (I6I06_12210): flagellar protein export ATPase FliI [K02412; EC 7.4.2.8]
fliJ (I6I06_12205): flagella biosynthesis chaperone FliJ [K02413]
I6I06_12200: flagellar hook-length control protein FliK [K02414]
fliL (I6I06_12195): flagellar basal body-associated protein FliL [K02415]
fliM (I6I06_12190): flagellar motor switch protein FliM [K02416]
fliN (I6I06_12185): flagellar motor switch protein FliN [K02417]
fliO (I6I06_12180): flagellar biosynthetic protein FliO [K02418]
fliP (I6I06_12175): flagellar type III secretion system pore protein FliP [K02419]
fliQ (I6I06_12170): flagellar biosynthesis protein FliQ [K02420]
fliR (I6I06_12165): flagellar biosynthetic protein FliR [K02421]
flhA (I6I06_12060): flagellar biosynthesis protein FlhA [K02400]
flhB (I6I06_12055): flagellar type III secretion system protein FlhB [K02401]
flgA (I6I06_12100): flagellar basal body P-ring formation protein FlgA [K02386]
flgB (I6I06_12105): flagellar basal body rod protein FlgB [K02387]
flgC (I6I06_12110): flagellar basal body rod protein FlgC [K02388]
flgD (I6I06_12115): flagellar hook assembly protein FlgD [K02389]
I6I06_12120: flagellar hook-basal body complex protein [K02390]
flgF (I6I06_12125): flagellar basal-body rod protein FlgF [K02391]
flgG (I6I06_12130): flagellar basal-body rod protein FlgG [K02392]
flgH (I6I06_12135): flagellar basal body L-ring protein FlgH [K02393]
I6I06_13505: flagellar basal body L-ring protein FlgH [K02393]
I6I06_12140: flagellar basal body P-ring protein FlgI [K02394]
flgJ (I6I06_12145): flagellar assembly peptidoglycan hydrolase FlgJ [K02395]
flgK (I6I06_12155): flagellar hook-associated protein FlgK [K02396]
flgL (I6I06_12160): flagellar hook-associated protein FlgL [K02397]
I6I06_11910: flagellin [K02406]
fliD (I6I06_11905): flagellar filament capping protein FliD [K02407]
fliS (I6I06_12235): flagellar export chaperone FliS [K02422]
fliT (I6I06_11900): flagellar protein FliT [K02423]
I6I06_12240: flagellar protein FliT [K02423]
motA (I6I06_11990): flagellar motor stator protein MotA [K02556]
motA (I6I06_19355): flagellar motor stator protein MotA [K02556]
motB (I6I06_11995): flagellar motor protein MotB [K02557]
motB (I6I06_19350): flagellar motor protein MotB [K02557]
flgM (I6I06_12095): flagellar biosynthesis anti-sigma factor FlgM [K02398]
I6I06_12090: flagellar protein FlgN [K02399]
I6I06_01140: amino acid ABC transporter substrate-binding protein [K02424]
I6I06_05310: cystine ABC transporter substrate-binding protein [K02424]
rpoD (I6I06_17615): RNA polymerase sigma factor RpoD [K03086]
rpoD (I6I06_18105): RNA polymerase sigma factor RpoD [K03086]
flhD (I6I06_11980): flagellar transcriptional regulator FlhD [K02403]
flhD (I6I06_25280): flagellar transcriptional regulator FlhD [K02403]
flhC (I6I06_11985): flagellar transcriptional regulator FlhC [K02402]
flhC (I6I06_25285): flagellar transcriptional regulator FlhC [K02402]
I6I06_09745: RNA polymerase factor sigma-54 [K03092]
I6I06_23800: RNA polymerase factor sigma-54 [K03092]
I6I06_12075: RNA polymerase sigma factor FliA [K02405]
